Glycerol degradation via glycerol kinase pathway in Devosia limi DSM 17137

Class: Polyol metabolism. Proteins placed by automatic annotation (unreviewed entries).

Sub-pathway: sn-glycerol 3-phosphate from glycerol
Step 1 of 1: glycerol kinase (EC 2.7.1.30). Genes: glpK (VW29_04460, A0A0F5LUD8)
  glycerol + ATP = sn-glycerol 3-phosphate + ADP + H(+) [RHEA:21644]
